Organism: Streptomyces abyssalis. Proteins placed by automatic annotation (unreviewed entries).

Member: N-acylneuraminate cytidylyltransferase (EC 2.7.7.43). Genes: AN215_22560 (A0A1E7JIF3)
  an N-acylneuraminate + CTP = a CMP-N-acyl-beta-neuraminate + diphosphate [RHEA:11344]

Pathway: N-acetylneuraminate metabolism (amino-sugar metabolism) in Streptomyces abyssalis.
